Gut microbiome atlas model msp_1661: Purine metabolism
Organism: unclassified Acholeplasmatales (metagenomic species pangenome msp_1661)
54 reactions.
The model file names no subsystems; reactions are grouped by the subsystem or pathway that their identifiers have in BiGG, VMH, KEGG or MetaCyc, so a group may be only a fragment of its pathway.

1. ATP phosphohydrolase (protein-secreting), EC 3.6.1.3, 3.6.1.5, 3.6.1.8, 3.6.1.15, 3.6.3.1, 3.6.3.2, 3.6.3.3, 3.6.3.4, 3.6.3.5, 3.6.3.6, 3.6.3.7, 3.6.3.8, 3.6.3.9, 3.6.3.10, 3.6.3.11, 3.6.3.12, 3.6.3.14, 3.6.3.15, 3.6.3.16, 3.6.3.17, 3.6.3.18, 3.6.3.19, 3.6.3.20, 3.6.3.21, 3.6.3.22, 3.6.3.23, 3.6.3.24, 3.6.3.25, 3.6.3.26, 3.6.3.27, 3.6.3.28, 3.6.3.29, 3.6.3.30, 3.6.3.31, 3.6.3.32, 3.6.3.33, 3.6.3.34, 3.6.3.35, 3.6.3.36, 3.6.3.37, 3.6.3.38, 3.6.3.39, 3.6.3.40, 3.6.3.41, 3.6.3.42, 3.6.3.43, 3.6.3.44, 3.6.3.46, 3.6.3.47, 3.6.3.48, 3.6.3.49, 3.6.3.50, 3.6.3.51, 3.6.3.52, 3.6.3.53, 3.6.4.1, 3.6.4.2, 3.6.4.3, 3.6.4.4, 3.6.4.5, 3.6.4.6, 3.6.4.7, 3.6.4.8, 3.6.4.9, 3.6.4.10, 3.6.4.11, 3.6.1.-
   H2O + ATP → ADP + Phosphate + H+  (cytosol)

2. Adenosine 5'-monophosphate phosphohydrolase, EC 3.1.3.5, 3.1.3.5
   H2O + AMP → Phosphate + H+ + Adenosine  (cytosol)

3. Adenosine:orthophosphate ribosyltransferase, EC 2.4.2.1
   Phosphate + H+ + Adenosine ⇌ Adenine + Ribose 1-phosphate  (cytosol)

4. AMP:pyrophosphate phosphoribosyltransferase, EC 2.4.2.7, 2.4.2.8
   PRPP + Adenine → PPi + AMP  (cytosol)

5. Deoxyadenosine:orthophosphate ribosyltransferase, EC 2.4.2.1, 2.4.2.4
   Phosphate + H+ + Deoxyadenosine ⇌ Adenine + deoxyribose-1-phosphate  (cytosol)

6. Deoxyguanosine:orthophosphate ribosyltransferase, EC 2.4.2.1, 2.4.2.4
   Phosphate + H+ + Deoxyguanosine ⇌ Guanine + deoxyribose-1-phosphate  (cytosol)

7. GMP:pyrophosphate phosphoribosyltransferase, EC 2.4.2.7, 2.4.2.8, 2.4.2.22
   PRPP + Guanine → PPi + GMP  (cytosol)

8. ATP:(d)GMP phosphotransferase, EC 2.7.4.8
   ATP + GMP ⇌ ADP + GDP  (cytosol)

9. Guanosine 5'-monophosphate phosphohydrolase, EC 3.1.3.5, 3.1.3.5
   H2O + GMP → Phosphate + H+ + Guanosine  (cytosol)

10. guanosine:orthophosphate ribosyltransferase, EC 2.4.2.1, 2.4.2.15
   Phosphate + H+ + Guanosine ⇌ Guanine + Ribose 1-phosphate  (cytosol)

11. Guanine aminohydrolase, EC 3.5.4.3
   H2O + H+ + Guanine → NH3 + XAN  (cytosol)

12. Xanthine:NAD+ oxidoreductase, EC 1.17.1.4, 1.1.1.204
   H2O + NAD + HYXN ⇌ NADH + H+ + XAN  (cytosol)

13. xanthine:NAD+ oxidoreductase, EC 1.17.1.4, 1.1.1.204
   H2O + NAD + XAN → NADH + H+ + Urate  (cytosol)

14. XMP:pyrophosphate phosphoribosyltransferase, EC 2.4.2.22, 2.4.2.8
   PRPP + XAN → PPi + XMP  (cytosol)

15. IMP:NAD+ oxidoreductase, EC 1.1.1.205
   H2O + NAD + IMP ⇌ NADH + H+ + XMP  (cytosol)

16. Xanthosine-5'-phosphate:ammonia ligase (AMP-forming), EC 6.3.4.1, 6.3.5.2
   ATP + NH3 + XMP ⇌ PPi + AMP + H+ + GMP  (cytosol)

17. Xanthosine-5'-phosphate:L-glutamine amido-ligase (AMP-forming), EC 6.3.5.2
   H2O + ATP + L-Glutamine + XMP → PPi + AMP + L-Glutamate + H+ + GMP  (cytosol)

18. Xanthosine 5'-phosphate phosphohydrolase, EC 3.1.3.5, 3.1.3.5
   H2O + XMP → Phosphate + H+ + Xanthosine  (cytosol)

19. Xanthosine:orthophosphate ribosyltransferase, EC 2.4.2.1
   Phosphate + H+ + Xanthosine ⇌ XAN + Ribose 1-phosphate  (cytosol)

20. inosine:orthophosphate ribosyltransferase, EC 2.4.2.1, 2.4.2.15
   Phosphate + H+ + Inosine ⇌ HYXN + Ribose 1-phosphate  (cytosol)

21. IMP:pyrophosphate phosphoribosyltransferase, EC 2.4.2.8
   PRPP + HYXN → PPi + IMP  (cytosol)

22. Inosine 5'-monophosphate phosphohydrolase, EC 3.1.3.5, 3.1.3.5
   H2O + IMP → Phosphate + H+ + Inosine  (cytosol)

23. IMP 1,2-hydrolase (decyclizing), EC 3.5.4.10
   H2O + IMP ⇌ FAICAR  (cytosol)

24. IMP:L-aspartate ligase (GDP-forming), EC 6.3.4.4
   GTP + L-Aspartate + IMP ⇌ Phosphate + GDP + 2 H+ + Adenylosuccinate  (cytosol)

25. N6-(1,2-Dicarboxyethyl)AMP AMP-lyase, EC 4.3.2.2
   Adenylosuccinate ⇌ AMP + Fumarate  (cytosol)

26. 1-(5'-Phosphoribosyl)-5-amino-4-(N-succinocarboxamide)-imidazole, EC 4.3.2.2
   SAICAR ⇌ Fumarate + AICAR  (cytosol)

27. 10-Formyltetrahydrofolate:5'-phosphoribosyl-5-amino-4-, EC 2.1.2.3
   10-Formyltetrahydrofolate + AICAR → Tetrahydrofolate + FAICAR  (cytosol)

28. Deoxyinosine:orthophosphate ribosyltransferase, EC 2.4.2.1, 2.4.2.4
   Phosphate + H+ + Deoxyinosine ⇌ HYXN + deoxyribose-1-phosphate  (cytosol)

29. Guanosine-3',5'-bis(diphosphate) 3'-pyrophosphohydrolase, EC 3.1.7.2
   H2O + Guanosine 3',5'-bis(diphosphate) → PPi + GDP  (cytosol)

30. Guanosine 5'-triphosphate pyrophosphohydrolase, EC 3.6.1.8, 3.6.1.19
   H2O + GTP → PPi + GMP  (cytosol)

31. ATP:GTP 3'-pyrophosphotransferase, EC 2.7.6.5
   ATP + GTP → AMP + Guanosine 5'-triphosphate,3'-diphosphate  (cytosol)

32. GTP:pyruvate O2-phosphotransferase, EC 2.7.1.40
   GDP + Phosphoenolpyruvate → Pyruvate + GTP  (cytosol)

33. Inosine 5'-triphosphate pyrophosphohydrolase, EC 3.6.1.8, 3.6.1.19
   H2O + ITP → PPi + IMP  (cytosol)

34. 5-Phosphoribosylamine:pyrophosphate phosphoribosyltransferase, EC 2.4.2.14
   H2O + L-Glutamine + PRPP → PPi + L-Glutamate + 5-Phosphoribosylamine  (cytosol)

35. 5-Phospho-D-ribosylamine:glycine ligase (ADP-forming), EC 6.3.4.13
   ATP + Glycine + 5-Phosphoribosylamine → ADP + Phosphate + H+ + GAR  (cytosol)

36. 10-Formyltetrahydrofolate:5'-phosphoribosylglycinamide, EC 2.1.2.2
   10-Formyltetrahydrofolate + GAR → H+ + Tetrahydrofolate + N-Formyl-GAR  (cytosol)

37. 5'-Phosphoribosylformylglycinamide:L-glutamine amido-ligase, EC 6.3.5.3
   H2O + ATP + L-Glutamine + N-Formyl-GAR → ADP + Phosphate + L-Glutamate + H+ + 5'-Phosphoribosylformylglycinamidine  (cytosol)

38. 2-(Formamido)-N1-(5-phosphoribosyl)acetamidine cyclo-ligase, EC 6.3.3.1
   ATP + 5'-Phosphoribosylformylglycinamidine ⇌ ADP + Phosphate + H+ + AIR  (cytosol)

39. 5-amino-1-(5-phospho-D-ribosyl)imidazole:carbon-dioxide ligase, EC 6.3.4.18
   ATP + H2CO3 + AIR → ADP + Phosphate + 2 H+ + 5-phosphoribosyl-5-carboxyaminoimidazole  (cytosol)

40. XTP pyrophosphohydrolase, EC 3.6.1.19
   H2O + XTP → PPi + XMP  (cytosol)

41. 2'-Deoxyinosine-5'-triphosphate pyrophosphohydrolase, EC 3.6.1.19
   H2O + dITP → PPi + dIMP  (cytosol)

42. 2',3'-Cyclic AMP 3'-nucleotidohydrolase, EC 3.1.4.16
   H2O + 2',3'-Cyclic AMP → 3'-AMP  (cytosol)

43. 3'-Adenosine monophosphate phosphohydrolase, EC 3.1.3.6
   H2O + 3'-AMP → Phosphate + H+ + Adenosine  (cytosol)

44. 1-(5'-Phosphoribosyl)-5-amino-4-imidazolecarboxamide:pyrophosphate, EC 2.4.2.7
   PRPP + 5-Amino-4-imidazolecarboxyamide → PPi + AICAR  (cytosol)

45. 1-(5-Phosphoribosyl)-5-amino-4-carboxyimidazole:L-aspartate ligase, EC 6.3.2.6
   ATP + L-Aspartate + 5'-Phosphoribosyl-4-carboxy-5-aminoimidazole → ADP + Phosphate + 2 H+ + SAICAR  (cytosol)

46. 2',3'-Cyclic GMP 3'-nucleotidohydrolase, EC 3.1.4.16
   H2O + 2',3'-Cyclic GMP → Gp  (cytosol)

47. Guanosine 3'-phosphate phosphohydrolase, EC 3.1.3.6
   H2O + Gp → Phosphate + H+ + Guanosine  (cytosol)

48. 5-carboxyamino-1-(5-phospho-D-ribosyl)imidazole carboxymutase, EC 5.4.99.18
   5'-Phosphoribosyl-4-carboxy-5-aminoimidazole → H+ + 5-phosphoribosyl-5-carboxyaminoimidazole  (cytosol)

49. Ribonucleotide reductase: GTP, EC 1.17.4.2
   GTP + trdrd → H2O + dGTP + trdox  (cytosol)

50. 2'-Deoxyguanosine 5'-triphosphate pyrophosphohydrolase, EC 3.6.1.19
   H2O + dGTP → PPi + dGMP  (cytosol)

51. 2'-Deoxyguanosine 5'-monophosphate phosphohydrolase, EC 3.1.3.5, 3.1.3.5
   H2O + dGMP → Phosphate + H+ + Deoxyguanosine  (cytosol)

52. dGTP triphosphohydrolase, EC 3.1.5.1
   H+ + Deoxyguanosine + Triphosphate → H2O + dGTP  (cytosol)

53. ATP:(d)GMP phosphotransferase, EC 2.7.4.12, 2.7.4.8
   ATP + dGMP ⇌ ADP + dGDP  (cytosol)

54. dATP:pyruvate O2-phosphotransferase, EC 2.7.1.40
   Phosphoenolpyruvate + dGDP → Pyruvate + dGTP  (cytosol)